Reactions with no subsystem in Alteromonas sp. (strain SN2) (part 2 of 6)
Subsystem of Path2Models BMID000000141450, a genome-scale metabolic model of Alteromonas sp. (strain SN2). It holds 805 reactions and 609 genes.

134. MNXR64058_i, EC 1.1.1.100
   H(+) + a cis,cis-delta5,17-3-oxo-C36:2-[acp] + NADPH <-> a cis,cis-delta5,17-3-hydroxyC36:2[acp] + NADP(+)  (intracellular)
   Genes: MetaCyc_GHV1_1998_MONOMER

135. MNXR37828_i, EC 1.14.13.-
   3 H(+) + NADP(+) + divinyl protochlorophyllide a <-> NADPH + 131-oxo-magnesium-protoporphyrin IX 13-monomethyl ester  (intracellular)

136. MNXR37827_i, EC 1.14.13.-
   3 H(+) + NADP(+) + 131-oxo-magnesium-protoporphyrin IX 13-monomethyl ester <-> NADPH + 131-hydroxy-magnesium-protoporphyrin IX 13-monomethyl ester  (intracellular)

137. MNXR52397_i, EC 1.14.13.-
   H2O + NADPH + magnesium-protoporphyrin IX 13-monomethyl ester <-> 3 H(+) + NADP(+) + 131-hydroxy-magnesium-protoporphyrin IX 13-monomethyl ester  (intracellular)

138. MNXR62701_i
   H(+) + NADPH + selenodiglutathione(2-) <-> H(+) + NADP(+) + glutathione + glutathioselenol(1-)  (intracellular)

139. MNXR62703_i
   H(+) + NADPH + glutathioselenol(1-) <-> NADP(+) + glutathione + hydrogen selenide  (intracellular)

140. MNXR23095_i
   glutathione + intracellular S0 <-> S-sulfanylglutathionate(1-)  (intracellular)

141. MNXR37333_i
   2 H(+) + 2 S-sulfanylglutathionate(1-) <-> bisorganyltrisulfane + hydrogen sulfide  (intracellular)

142. MNXR63990_i, EC 2.8.1.8
   2 5'-deoxyadenosine + 2 L-methionine zwitterion + a [lipoyl-carrier protein] N6-lipoyl-L-lysine <-> 2 S-adenosyl-L-methionine + a [lipoyl-carrier protein] N6-octanoyl-L-lysine + 2 hydrogen sulfide  (intracellular)
   Genes: MetaCyc_GHV1_1916_MONOMER

143. MNXR63989_i, EC 2.3.1.181
   an octanoyl-[acp] + lipoylprotein <-> a [lipoyl-carrier protein] N6-octanoyl-L-lysine + holo-[acyl-carrier protein]  (intracellular)
   Genes: MetaCyc_GHV1_1915_MONOMER

144. MNXR63877_i
   ATP + octanoate + lipoylprotein <-> diphosphate(3-) + AMP + a [lipoyl-carrier protein] N6-octanoyl-L-lysine  (intracellular)

145. RXN66-484
   pristanate + CoA + ATP <-> pristanoyl-CoA + diphosphate(3-) + AMP  (intracellular)
   Genes: MetaCyc_GHV1_967_MONOMER or MetaCyc_GHV1_995_MONOMER or MetaCyc_GHV1_2987_MONOMER or MetaCyc_GHV1_4259_MONOMER

146. MNXR24844_i, EC 2.7.7.72
   ATP + a tRNA precursor + 2 CTP(3-) <-> 3 diphosphate(3-) + a tRNA containing a 3' CCA end  (intracellular)
   Genes: MetaCyc_GHV1_2830_MONOMER

147. RXN66-480
   phytenate: C20H37O2 + ATP + CoA <-> phytenoyl-CoA: C41H68N7O17P3S + AMP + diphosphate(3-)  (intracellular)
   Genes: MetaCyc_GHV1_967_MONOMER or MetaCyc_GHV1_995_MONOMER or MetaCyc_GHV1_2987_MONOMER or MetaCyc_GHV1_4259_MONOMER

148. MNXR2041_i, EC 6.2.1.2, 6.2.1.3
   diphosphate(3-) + AMP + octanoyl-CoA(4-) <-> CoA + ATP + octanoate  (intracellular)
   Genes: MetaCyc_GHV1_967_MONOMER or MetaCyc_GHV1_995_MONOMER or MetaCyc_GHV1_2987_MONOMER or MetaCyc_GHV1_4259_MONOMER

149. MNXR20704_i, EC 1.2.1.3
   H2O + octanal + NAD(+) <-> 2 H(+) + NADH(2-) + octanoate  (intracellular)
   Genes: MetaCyc_GHV1_231_MONOMER or MetaCyc_GHV1_3592_MONOMER or MetaCyc_GHV1_3970_MONOMER

150. MNXR62331_i, EC 1.2.1.27
   H(+) + NADH(2-) + bicarbonate + propanoyl-CoA <-> CoA + H2O + NAD(+) + (S)-methylmalonate semialdehyde  (intracellular)

151. RXN-14056
   (R)-methylmalonate-semialdehyde <-> (S)-methylmalonate semialdehyde  (intracellular)

152. 4-(phosphonooxy)threonine:NAD oxidoreductase (MNXR16307_i), EC 1.1.1.262
   NADH(2-) + 3-ammonio-2-oxopropyl phosphate(1-) + CO(2) <-> 4-(phosphonooxy)-L-threonine + NAD(+)  (intracellular)
   Genes: MetaCyc_GHV1_2975_MONOMER

153. NADH:trimethylamine-N-oxide oxidoreductase (MNXR7315_i), EC 1.6.6.9, 1.7.2.3
   H2O + trimethylamine + NAD(+) <-> 2 H(+) + NADH(2-) + trimethylamine N-oxide  (intracellular)
   Genes: MetaCyc_GHV1_1864_MONOMER

154. MNXR22914_i, EC 1.1.1.1
   H(+) + NADH(2-) + 3-methylthiopropanal <-> 3-methylthiopropanol + NAD(+)  (intracellular)
   Genes: MetaCyc_GHV1_397_MONOMER or MetaCyc_GHV1_987_MONOMER or MetaCyc_GHV1_1376_MONOMER or MetaCyc_GHV1_4025_MONOMER

155. MNXR61938_i, EC 6.5.1.2
   DNA + NAD(+) + (deoxynucleotides)(m) <-> AMP + beta-nicotinamide D-ribonucleotide + (deoxynucleotides)(m)  (intracellular)
   Genes: MetaCyc_GHV1_1438_MONOMER or MetaCyc_GHV1_1489_MONOMER or MetaCyc_GHV1_3959_MONOMER

156. MNXR61937_i, EC 6.5.1.1
   diphosphate(3-) + AMP + deoxyribonucleotide <-> deoxyribonucleotide + ATP + (deoxynucleotides)(m)  (intracellular)
   Genes: MetaCyc_GHV1_1489_MONOMER or MetaCyc_GHV1_3959_MONOMER or MetaCyc_GHV1_2983_MONOMER

157. Secondary_alcohol:NAD+ oxidoreductase (MNXR8926_i), EC 1.1.1.1, 1.1.1.-
   H(+) + NADH(2-) + ketone <-> a secondary alcohol + NAD(+)  (intracellular)
   Genes: MetaCyc_GHV1_397_MONOMER or MetaCyc_GHV1_987_MONOMER or MetaCyc_GHV1_1376_MONOMER or MetaCyc_GHV1_2242_MONOMER or MetaCyc_GHV1_2402_MONOMER or MetaCyc_GHV1_4025_MONOMER

158. MNXR21100_i, EC 1.1.1.1
   H(+) + NADH(2-) + 3-methoxy-4-hydroxyphenylglycolaldehyde <-> 3-methoxy-4-hydroxyphenylglycol + NAD(+)  (intracellular)
   Genes: MetaCyc_GHV1_397_MONOMER or MetaCyc_GHV1_987_MONOMER or MetaCyc_GHV1_1376_MONOMER or MetaCyc_GHV1_4025_MONOMER

159. RXN66-478
   phytol + NAD(+) <-> phytenal: C20H38O + NADH(2-) + H(+)  (intracellular)
   Genes: MetaCyc_GHV1_397_MONOMER or MetaCyc_GHV1_987_MONOMER or MetaCyc_GHV1_1376_MONOMER or MetaCyc_GHV1_4025_MONOMER

160. acetyl-CoA:acetoin O-acetyltransferase (MNXR9077_i), EC 2.3.1.190
   H(+) + NADH(2-) + acetyl-CoA(4-) + acetaldehyde <-> CoA + acetoin + NAD(+)  (intracellular)

161. MNXR23934_i, EC 1.3.1.9
   H(+) + NADH(2-) + a trans-octadec-2-enoyl-[acp] <-> a stearoyl-[acp] + NAD(+)  (intracellular)

162. MNXR63775_i, EC 3.1.2.14
   H2O + a stearoyl-[acp] <-> H(+) + stearate + holo-[acyl-carrier protein]  (intracellular)

163. MNXR37931_i
   a cis-Δ3-decenoyl-[acp] + a malonyl-[acp] <-> a 3-oxo-cis-Δ5-dodecenoyl-[acp] + CO(2) + holo-[acyl-carrier protein]  (intracellular)
   Genes: MetaCyc_GHV1_1019_MONOMER or MetaCyc_GHV1_1996_MONOMER

164. MNXR24130_i, EC 1.1.1.100
   H(+) + a 3-oxo-cis-Δ5-dodecenoyl-[acp] + NADPH <-> a 3R-hydroxy cis Δ5-dodecenoyl-[acp] + NADP(+)  (intracellular)
   Genes: MetaCyc_GHV1_1998_MONOMER

165. MNXR24131_i, EC 4.2.1.59
   a trans-Δ3-cis-Δ5-dodecenoyl-[acp] + H2O <-> a 3R-hydroxy cis Δ5-dodecenoyl-[acp]  (intracellular)

166. MNXR62759_i
   H(+) + NADPH + 5-dehydro-4-deoxy-D-glucuronate <-> 2-dehydro-3-deoxy-D-gluconate + NADP(+)  (intracellular)

167. protein-dithiol:NADP+ oxidoreductase (MNXR7442_i), EC 1.8.1.8
   H(+) + [protein]-disulfide + NADPH <-> [protein]-dithiol + NADP(+)  (intracellular)
   Genes: MetaCyc_GHV1_4212_MONOMER

168. MNXR64025_i, EC 1.1.1.100
   H(+) + a cis,cis-delta17,35-3-oxo-C54:2-[acp] + NADPH <-> a cis,cis-delta17,35-3-hydroxyC54:2-[acp] + NADP(+)  (intracellular)
   Genes: MetaCyc_GHV1_1998_MONOMER

169. Alditol:NADP+ 1-oxidoreductase (MNXR59407_i), EC 1.1.1.21
   H(+) + NADPH + an aldose <-> NADP(+) + polyol  (intracellular)
   Genes: MetaCyc_GHV1_4025_MONOMER

170. MNXR23871_i, EC 1.1.1.100
   H(+) + NADPH + a 3-oxo-decanoyl-[acp] <-> NADP(+) + an (R)-3-hydroxydecanoyl-[acp]  (intracellular)
   Genes: MetaCyc_GHV1_1998_MONOMER

171. MNXR20342_i, EC 4.2.1.59
   H2O + a trans-Δ2-decenoyl-[acp] <-> an (R)-3-hydroxydecanoyl-[acp]  (intracellular)
   Genes: MetaCyc_GHV1_1617_MONOMER

172. 5,6,7,8-Tetrahydrobiopterin:NADP+ oxidoreductase (MNXR7653_i), EC 1.5.1.33
   5,6,7,8-tetrahydrobiopterin + 2 NADP(+) <-> 2 H(+) + biopterin + 2 NADPH  (intracellular)
   Genes: MetaCyc_GHV1_2142_MONOMER

173. MNXR2525_i, EC 1.1.1.21
   H(+) + beta-D-galactose + NADPH <-> galactitol + NADP(+)  (intracellular)
   Genes: MetaCyc_GHV1_4025_MONOMER

174. MNXR64037_i, EC 1.1.1.100
   H(+) + a cis,cis-delta9,21-3-oxo-C40:2-[acp] + NADPH <-> a cis,cis-delta9,21-3-hydroxyC40:2-[acp] + NADP(+)  (intracellular)
   Genes: MetaCyc_GHV1_1998_MONOMER

175. MNXR23868_i, EC 1.1.1.100
   H(+) + NADPH + a 3-oxo-octanoyl-[acp] <-> a (R)-3-hydroxyoctanoyl-[acp] + NADP(+)  (intracellular)
   Genes: MetaCyc_GHV1_1998_MONOMER

176. MNXR24442_i, EC 1.1.1.100
   NADPH + a 3-oxo-behenoyl-[acp] <-> NADP(+) + a (R)-3-hydroxybehenoyl-[acp]  (intracellular)
   Genes: MetaCyc_GHV1_1998_MONOMER

177. MNXR64011_i, EC 1.1.1.100
   H(+) + a cis,cis-delta13,31-3-oxo-C50:2-[acp] + NADPH <-> a cis,cis-delta13,31-3-hydroxy C50:2-[acp] + NADP(+)  (intracellular)
   Genes: MetaCyc_GHV1_1998_MONOMER

178. RXN0-7021
   2-dehydro-L-idonate + NADPH + H(+) <-> L-idonate + NADP(+)  (intracellular)

179. MNXR63690_i, EC 1.3.1.84
   H(+) + NADPH + acryloyl-CoA(4-) <-> NADP(+) + propanoyl-CoA  (intracellular)
   Genes: MetaCyc_GHV1_2304_MONOMER

180. MNXR62082_i, EC 2.3.1.-
   phosphate + propanoyl-CoA <-> CoA + propanoyl phosphate  (intracellular)
   Genes: MetaCyc_GHV1_2291_MONOMER

181. MNXR61996_i, EC 2.3.1.-
   formate + propanoyl-CoA <-> CoA + 2-oxobutanoate  (intracellular)

182. MNXR62076_i, EC 1.3.8.-
   an oxidized electron-transfer flavoprotein + propanoyl-CoA <-> a reduced electron-transfer flavoprotein + acryloyl-CoA(4-)  (intracellular)

183. MNXR63858_i, EC 1.3.8.4
   an oxidized electron-transfer flavoprotein + isovaleryl-CoA <-> a reduced electron-transfer flavoprotein + 3-methylcrotonyl-CoA  (intracellular)
   Genes: MetaCyc_GHV1_2059_MONOMER

184. MNXR63112_i, EC 1.3.8.7
   an oxidized electron-transfer flavoprotein + decanoyl-CoA <-> a reduced electron-transfer flavoprotein + trans-dec-2-enoyl-CoA  (intracellular)
   Genes: MetaCyc_GHV1_645_MONOMER or MetaCyc_GHV1_702_MONOMER or MetaCyc_GHV1_1309_MONOMER or MetaCyc_GHV1_1318_MONOMER or MetaCyc_GHV1_1546_MONOMER or MetaCyc_GHV1_1785_MONOMER or MetaCyc_GHV1_3033_MONOMER or MetaCyc_GHV1_3705_MONOMER

185. MNXR62459_i, EC 1.3.8.7
   an oxidized electron-transfer flavoprotein + a medium-chain 2,3,4-saturated fatty acyl CoA <-> a reduced electron-transfer flavoprotein + a medium-chain trans-2,3-dehydroacyl-CoA  (intracellular)
   Genes: MetaCyc_GHV1_645_MONOMER or MetaCyc_GHV1_702_MONOMER or MetaCyc_GHV1_1309_MONOMER or MetaCyc_GHV1_1318_MONOMER or MetaCyc_GHV1_1546_MONOMER or MetaCyc_GHV1_1785_MONOMER or MetaCyc_GHV1_3033_MONOMER or MetaCyc_GHV1_3705_MONOMER

186. MNXR61857_i, EC 1.3.8.-
   an oxidized electron-transfer flavoprotein + a 2,3,4-saturated fatty acyl CoA <-> a reduced electron-transfer flavoprotein + a trans-2-enoyl-CoA  (intracellular)
   Genes: MetaCyc_GHV1_645_MONOMER or MetaCyc_GHV1_702_MONOMER or MetaCyc_GHV1_1309_MONOMER or MetaCyc_GHV1_1318_MONOMER or MetaCyc_GHV1_1546_MONOMER or MetaCyc_GHV1_1785_MONOMER or MetaCyc_GHV1_3033_MONOMER or MetaCyc_GHV1_3705_MONOMER

187. MNXR36760_i, EC 1.3.8.5
   an oxidized electron-transfer flavoprotein + 2-methylbutanoyl-CoA <-> a reduced electron-transfer flavoprotein + 2-methylbut-2-enoyl-CoA  (intracellular)

188. MNXR20180_i, EC 1.3.8.1
   crotonoyl-CoA(4-) + a reduced electron-transfer flavoprotein <-> an oxidized electron-transfer flavoprotein + butanoyl-CoA  (intracellular)

189. MNXR62627_i, EC 2.3.1.16
   CoA + 3-oxohexanoyl-CoA <-> acetyl-CoA(4-) + butanoyl-CoA  (intracellular)
   Genes: MetaCyc_GHV1_2490_MONOMER or MetaCyc_GHV1_3130_MONOMER

190. MNXR63875_i, EC 6.4.1.2
   a biotinylated [BCCP dimer] + malonyl-CoA <-> a carboxylated-biotinylated [BCCP dimer] + acetyl-CoA(4-)  (intracellular)
   Genes: MetaCyc_GHV1_4215_MONOMER or MetaCyc_GHV1_4216_MONOMER or MetaCyc_GHV1_2749_MONOMER

191. MNXR20175_i, EC 6.3.4.14
   H(+) + a carboxylated-biotinylated [BCCP dimer] + ADP + phosphate <-> ATP + bicarbonate + a biotinylated [BCCP dimer]  (intracellular)
   Genes: MetaCyc_GHV1_2849_MONOMER

192. MNXR6776_i, EC 4.1.1.31
   oxaloacetate + phosphate <-> bicarbonate + phosphoenolpyruvate  (intracellular)
   Genes: MetaCyc_GHV1_94_MONOMER

193. MNXR62030_i, EC 6.4.1.4
   H(+) + ADP + phosphate + 3-methylglutaconyl-CoA <-> ATP + bicarbonate + 3-methylcrotonyl-CoA  (intracellular)
   Genes: MetaCyc_GHV1_2060_MONOMER or MetaCyc_GHV1_2062_MONOMER

194. R07641 (MNXR1067_i), EC 6.3.4.16, 6.3.5.5
   2 H(+) + carbamoyl phosphate(2-) + 2 ADP + phosphate <-> NH4(+) + 2 ATP + bicarbonate  (intracellular)
   Genes: MetaCyc_GHV1_2301_MONOMER or MetaCyc_GHV1_2300_MONOMER

195. Cyanate aminohydrolase (MNXR1328_i), EC 4.2.1.104
   H(+) + 2 CO(2) + NH4(+) <-> 3 H(+) + isocyanic acid + bicarbonate  (intracellular)
   Genes: MetaCyc_GHV1_2223_MONOMER

196. Cystathionine L-homocysteine-lyase (deaminating) (MNXR14767_i), EC 4.4.1.8
   H2O + cystathionine <-> homocysteine zwitterion + NH4(+) + pyruvate  (intracellular)
   Genes: AMBT_RS01510

197. MNXR2930_i, EC 2.1.1.10
   H(+) + 2 L-methionine zwitterion <-> S-methyl-L-methionine zwitterion + homocysteine zwitterion  (intracellular)
   Genes: MetaCyc_GHV1_3963_MONOMER

198. MNXR49349_i, EC 3.5.3.15
   H2O + a [protein]-L-arginine <-> NH4(+) + a [protein]-L-citrulline  (intracellular)
   Genes: MetaCyc_GHV1_3954_MONOMER

199. MNXR61515_i, EC 2.3.2.13
   an alkylamine + a [protein]-L-glutamine <-> NH4(+) + a protein-N5-alkylglutamine  (intracellular)
   Genes: MetaCyc_GHV1_2220_MONOMER

200. MNXR24226_i
   H(+) + NH4(+) <-> NH4(+)  (intracellular)

201. MNXR61471_i, EC 1.7.2.2
   7 H(+) + nitrite + 6 a reduced c-type cytochrome <-> NH4(+) + 2 H2O + 6 ferricytochrome c  (intracellular)
   Genes: MetaCyc_GHV1_3052_MONOMER

202. MNXR61472_i, EC 1.7.2.3
   H2O + 2 ferricytochrome c + trimethylamine <-> 2 H(+) + 2 a reduced c-type cytochrome + trimethylamine N-oxide  (intracellular)
   Genes: MetaCyc_GHV1_1864_MONOMER

203. MNXR62554_i, EC 1.7.2.4
   H2O + 2 ferricytochrome c + dinitrogen <-> 2 H(+) + 2 a reduced c-type cytochrome + dinitrogen oxide  (intracellular)

204. MNXR62050_i, EC 1.7.2.5
   H2O + 2 ferricytochrome c + dinitrogen oxide <-> 2 H(+) + 2 a reduced c-type cytochrome + 2 nitric oxide  (intracellular)

205. MNXR61914_i, EC 1.9.3.1
   2 H2O + 4 ferricytochrome c <-> 4 a reduced c-type cytochrome + dioxygen  (intracellular)
   Genes: MetaCyc_GHV1_590_MONOMER or MetaCyc_GHV1_1642_MONOMER or MetaCyc_GHV1_1643_MONOMER or MetaCyc_GHV1_1644_MONOMER or MetaCyc_GHV1_1645_MONOMER or MetaCyc_GHV1_1850_MONOMER or MetaCyc_GHV1_1855_MONOMER or MetaCyc_GHV1_1856_MONOMER or MetaCyc_GHV1_1857_MONOMER or MetaCyc_GHV1_4351_MONOMER or MetaCyc_GHV1_4353_MONOMER or MetaCyc_GHV1_4354_MONOMER

206. MNXR62051_i, EC 1.7.2.1
   H2O + nitric oxide + ferricytochrome c <-> 2 H(+) + nitrite + a reduced c-type cytochrome  (intracellular)
   Genes: MetaCyc_GHV1_3052_MONOMER

207. MNXR61976_i, EC 1.7.2.-
   H2O + 2 ferricytochrome c + hydroxylamine <-> 5 H(+) + nitrite + 2 a reduced c-type cytochrome  (intracellular)

208. MNXR63084_i
   a reduced c-type cytochrome + an oxidized cytochrome c554 <-> a reduced cytochrome c554 + ferricytochrome c  (intracellular)

209. MNXR63083_i, EC 1.7.2.-
   3 H(+) + a reduced c-type cytochrome + nitric oxide <-> ferricytochrome c + hydroxylamine  (intracellular)

210. MNXR64192_i, EC 1.8.2.1
   H2O + 2 ferricytochrome c + HSO(3)(-) <-> 2 a reduced c-type cytochrome + sulfate  (intracellular)
   Genes: MetaCyc_GHV1_4022_MONOMER

211. MNXR20355_i
   H(+) + 2 H(+) + 2 Fe(2+) + sulfate <-> 2 Fe(3+) + H2O + HSO(3)(-)  (intracellular)
   Genes: MetaCyc_GHV1_4022_MONOMER

212. MNXR24786_i
   6 H(+) + 4 Fe(2+) + glutathione + HSO(3)(-) <-> H(+) + 4 Fe(3+) + 3 H2O + S-sulfanylglutathionate(1-)  (intracellular)

213. MNXR24790_i
   elemental sulfur + glutathione <-> S-sulfanylglutathionate(1-)  (intracellular)

214. S-sulfanylglutathione:oxygen oxidoreductase (MNXR9325_i), EC 1.13.11.18
   H2O + S-sulfanylglutathionate(1-) + dioxygen <-> H(+) + glutathione + HSO(3)(-)  (intracellular)

215. MNXR23659_i, EC 2.3.2.2
   hypoglycin A + glutathione <-> hypoglycin B + L-cysteinylglycine  (intracellular)
   Genes: MetaCyc_GHV1_2149_MONOMER or MetaCyc_GHV1_3280_MONOMER

216. MNXR62674_i, EC 1.8.4.9
   3 H(+) + selenous acid + AMP + glutathione disulfide(2-) <-> 2 H(+) + adenosine 5'-phosphoselenate + 2 glutathione  (intracellular)

217. MNXR20655_i, EC 1.8.4.-
   2 glutathione + an oxidized glutaredoxin <-> glutathione disulfide(2-) + a reduced glutaredoxin  (intracellular)

218. MNXR24028_i, EC 1.20.4.1
   H2O + arsenite(1-) + an oxidized glutaredoxin <-> a reduced glutaredoxin + arsenate(2-)  (intracellular)
   Genes: MetaCyc_GHV1_1776_MONOMER or MetaCyc_GHV1_2207_MONOMER or MetaCyc_GHV1_2324_MONOMER

219. MNXR63158_i, EC 2.5.1.18
   glutathione + 4-hydroxynon-2-enal <-> 4-hydroxy-2-nonenal-glutathione conjugate  (intracellular)
   Genes: MetaCyc_GHV1_325_MONOMER or MetaCyc_GHV1_407_MONOMER or MetaCyc_GHV1_1503_MONOMER or MetaCyc_GHV1_1760_MONOMER or MetaCyc_GHV1_2015_MONOMER or MetaCyc_GHV1_3242_MONOMER or MetaCyc_GHV1_3574_MONOMER or MetaCyc_GHV1_3964_MONOMER or MetaCyc_GHV1_3965_MONOMER or MetaCyc_GHV1_4427_MONOMER

220. MNXR61974_i, EC 2.5.1.18
   H(+) + 2,4-dinitrophenyl-S-glutathione + Cl(-) <-> 1-chloro-2,4-dinitrobenzene + glutathione  (intracellular)
   Genes: MetaCyc_GHV1_325_MONOMER or MetaCyc_GHV1_407_MONOMER or MetaCyc_GHV1_1503_MONOMER or MetaCyc_GHV1_1760_MONOMER or MetaCyc_GHV1_2015_MONOMER or MetaCyc_GHV1_3242_MONOMER or MetaCyc_GHV1_3574_MONOMER or MetaCyc_GHV1_3964_MONOMER or MetaCyc_GHV1_3965_MONOMER or MetaCyc_GHV1_4427_MONOMER

221. MNXR20437_i, EC 2.5.1.18
   glutathione + RX <-> HX + a glutathione-toxin conjugate  (intracellular)
   Genes: MetaCyc_GHV1_325_MONOMER or MetaCyc_GHV1_407_MONOMER or MetaCyc_GHV1_1503_MONOMER or MetaCyc_GHV1_1760_MONOMER or MetaCyc_GHV1_2015_MONOMER or MetaCyc_GHV1_3242_MONOMER or MetaCyc_GHV1_3574_MONOMER or MetaCyc_GHV1_3964_MONOMER or MetaCyc_GHV1_3965_MONOMER or MetaCyc_GHV1_4427_MONOMER

222. MNXR35949_i, EC 3.4.19.9
   H2O + a glutathione-toxin conjugate <-> a [Cys-Gly]-S-conjugate + L-glutamate  (intracellular)
   Genes: MetaCyc_GHV1_1807_MONOMER or MetaCyc_GHV1_3173_MONOMER

223. MNXR36124_i, EC 3.4.11.2
   S-alkyl-L-cysteine + glycine <-> a [Cys-Gly]-S-conjugate + H2O  (intracellular)
   Genes: MetaCyc_GHV1_1604_MONOMER

224. L-Lysine:2-oxoglutarate 6-aminotransferase (MNXR33709_i), EC 2.6.1.36
   2-oxoglutarate + L-lysinium(1+) <-> allysine zwitterion + L-glutamate  (intracellular)

225. dTDP-4-amino-4,6-dideoxy-D-galactose:2-oxoglutarate aminotransferase (MNXR33700_i), EC 2.6.1.-, 2.6.1.59
   dTDP-4-amino-4,6-dideoxy-D-galactose + 2-oxoglutarate <-> dTDP-4-dehydro-6-deoxy-alpha-D-glucose + L-glutamate  (intracellular)
   Genes: MetaCyc_GHV1_2697_MONOMER

226. MNXR63001_i
   L-glutamate + N-acetylglutaminylglutamine amide <-> L-glutamine zwitterion + N-acetylglutaminylglutamine  (intracellular)
   Genes: MetaCyc_GHV1_2336_MONOMER

227. MNXR63000_i
   H(+) + CoA + H2O + N-acetylglutaminylglutamine <-> acetyl-CoA(4-) + 2 L-glutamine zwitterion  (intracellular)

228. MNXR22325_i, EC 2.3.1.16
   CoA + 3,22-dioxochol-4-en-24-oyl-CoA <-> acetyl-CoA(4-) + 3-oxo-23,24-bisnorchol-4-en-22-oyl-CoA  (intracellular)
   Genes: MetaCyc_GHV1_2490_MONOMER or MetaCyc_GHV1_3130_MONOMER

229. MNXR63950_i, EC 2.3.1.16, 2.3.1.n11
   CoA + 3-oxo-5,6-dehydrosuberyl-CoA <-> acetyl-CoA(4-) + 2,3-dehydroadipyl-CoA  (intracellular)
   Genes: MetaCyc_GHV1_3130_MONOMER

230. MNXR63951_i, EC 4.2.1.17
   H2O + 2,3-dehydroadipyl-CoA <-> 3-hydroxyadipyl-CoA  (intracellular)
   Genes: MetaCyc_GHV1_680_MONOMER or MetaCyc_GHV1_989_MONOMER or MetaCyc_GHV1_1144_MONOMER or MetaCyc_GHV1_1547_MONOMER or MetaCyc_GHV1_1808_MONOMER or MetaCyc_GHV1_2061_MONOMER

231. MNXR55229_i
   3 H(+) + acetyl-CoA(4-) + 3-hydroxyadipyl-CoA <-> CoA + 2-[(1R,6S)-1,6-dihydroxycyclohexa-2,4-dien-1-yl]acetyl-coA + 2 H2O  (intracellular)
   Genes: MetaCyc_GHV1_989_MONOMER or MetaCyc_GHV1_1144_MONOMER or MetaCyc_GHV1_1547_MONOMER or MetaCyc_GHV1_2061_MONOMER

232. MNXR19372_i, EC 2.3.1.128
   CoA + a ribosomal protein-N-acetyl-L-alanine <-> acetyl-CoA(4-) + a ribosomal protein-L-alanine  (intracellular)
   Genes: MetaCyc_GHV1_2592_MONOMER or MetaCyc_GHV1_2593_MONOMER

233. MNXR61995_i, EC 2.3.1.16
   CoA + 3-oxo-fatty acyl-CoA(4-) <-> acetyl-CoA(4-) + a 2,3,4-saturated fatty acyl CoA  (intracellular)
   Genes: MetaCyc_GHV1_2490_MONOMER or MetaCyc_GHV1_3130_MONOMER

234. MNXR61858_i, EC 6.2.1.3
   diphosphate(3-) + AMP + a 2,3,4-saturated fatty acyl CoA <-> CoA + ATP + a 2,3,4-saturated fatty acid  (intracellular)
   Genes: MetaCyc_GHV1_967_MONOMER or MetaCyc_GHV1_995_MONOMER or MetaCyc_GHV1_2987_MONOMER or MetaCyc_GHV1_4259_MONOMER

235. MNXR64197_i, EC 3.1.2.2
   H2O + a 2,3,4-saturated fatty acyl CoA <-> H(+) + CoA + a 2,3,4-saturated fatty acid  (intracellular)

236. MNXR64144_i, EC 1.2.1.-
   H2O + fatty aldehyde + NAD(+) <-> 2 H(+) + NADH(2-) + a 2,3,4-saturated fatty acid  (intracellular)
   Genes: MetaCyc_GHV1_3175_MONOMER

237. Dihydrolipoamide:NAD+ oxidoreductase (MNXR55548_i), EC 1.8.1.4
   H(+) + NADH(2-) + lipoamide <-> (R)-dihydrolipoamide + NAD(+)  (intracellular)
   Genes: MetaCyc_GHV1_474_MONOMER

238. MNXR61624_i, EC 1.2.1.-
   CoA + 4-methyl-2-oxopentanoate + NAD(+) <-> NADH(2-) + CO(2) + isovaleryl-CoA  (intracellular)
   Genes: MetaCyc_GHV1_474_MONOMER

239. R09094 (MNXR55423_i)
   H(+) + formate <-> CO(2) + H2  (intracellular)
   Genes: MetaCyc_GHV1_3050_MONOMER

240. MNXR24531_i, EC 2.3.1.41
   CoA + CO(2) + a 3-oxo-behenoyl-[acp] <-> icosanoyl-CoA(4-) + a malonyl-[acp]  (intracellular)
   Genes: MetaCyc_GHV1_428_MONOMER or MetaCyc_GHV1_1019_MONOMER or MetaCyc_GHV1_1996_MONOMER

241. MNXR37315_i, EC 2.3.1.41
   a 3-oxo-cis-Δ7-tetradecenoyl-[acp] + CO(2) + holo-[acyl-carrier protein] <-> a cis-Δ5-dodecenoyl-[acp] + a malonyl-[acp]  (intracellular)

242. MNXR24132_i, EC 1.3.1.10
   H(+) + a trans-Δ3-cis-Δ5-dodecenoyl-[acp] + NADPH <-> a cis-Δ5-dodecenoyl-[acp] + NADP(+)  (intracellular)

243. MNXR55132_i
   2 H2O + NADP(+) + ergosta-5,7,24(28)-trien-3beta-ol <-> H(+) + dioxygen + episterol + NADPH  (intracellular)
   Genes: MetaCyc_GHV1_1373_MONOMER

244. MNXR20883_i, EC 1.13.11.8
   H(+) + 6-chloro-2-hydroxy-4-carboxymuconate-6-semialdehyde <-> dioxygen + 5-chloroprotocatechuate  (intracellular)
   Genes: MetaCyc_GHV1_3589_MONOMER

245. RXN-13907
   L-phenylalanine + 10-formyltetrahydrofolate(2-) + dioxygen <-> L-tyrosine zwitterion + 10-formyltetrahydrofolate-4a-carbinolamine: C20H21N7O8  (intracellular)
   Genes: MetaCyc_GHV1_2621_MONOMER

246. L-phenylalanine,tetrahydrobiopterin:oxygen oxidoreductase(4-hydroxylating) (MNXR4244_i), EC 1.14.16.1
   5,6,7,8-tetrahydrobiopterin + dioxygen + L-phenylalanine <-> 4a-hydroxytetrahydrobiopterin + L-tyrosine zwitterion  (intracellular)
   Genes: MetaCyc_GHV1_2621_MONOMER

247. MNXR37718_i, EC 4.2.1.96
   4a-hydroxytetrahydrobiopterin <-> H2O + 7,8-dihydrobiopterin  (intracellular)
   Genes: MetaCyc_GHV1_1334_MONOMER

248. MNXR37719_i, EC 1.5.1.-
   5,6,7,8-tetrahydrobiopterin + NAD(+) <-> H(+) + NADH(2-) + 7,8-dihydrobiopterin  (intracellular)

249. 3-Methylbutanol:NAD(P) oxidoreductase (MNXR16261_i), EC 1.1.1.1, 1.1.1.265
   H(+) + NADH(2-) + 3-methylbutanal <-> isoamylol + NAD(+)  (intracellular)
   Genes: MetaCyc_GHV1_397_MONOMER or MetaCyc_GHV1_987_MONOMER or MetaCyc_GHV1_1376_MONOMER or MetaCyc_GHV1_4025_MONOMER

250. MNXR22689_i, EC 1.1.1.1
   H(+) + NADH(2-) + 3-indoleglycolaldehyde <-> NAD(+) + indole-3-glycol  (intracellular)
   Genes: MetaCyc_GHV1_397_MONOMER or MetaCyc_GHV1_987_MONOMER or MetaCyc_GHV1_1376_MONOMER or MetaCyc_GHV1_4025_MONOMER

251. MNXR24110_i, EC 1.8.1.4
   H(+) + NADH(2-) + a [pyruvate dehydrogenase E2 protein] N6-lipoyl-L-lysine <-> a [pyruvate dehydrogenase E2 protein] N6-dihydrolipoyl-L-lysine + NAD(+)  (intracellular)
   Genes: MetaCyc_GHV1_472_MONOMER or MetaCyc_GHV1_474_MONOMER

252. MNXR24111_i, EC 2.3.1.12
   CoA + a [pyruvate dehydrogenase E2 protein] N6-S-acetyldihydrolipoyl-L-lysine <-> a [pyruvate dehydrogenase E2 protein] N6-dihydrolipoyl-L-lysine + acetyl-CoA(4-)  (intracellular)
   Genes: MetaCyc_GHV1_472_MONOMER or MetaCyc_GHV1_1591_MONOMER

253. MNXR63213_i, EC 2.3.1.174
   CoA + 3-oxoadipyl-CoA(5-) <-> acetyl-CoA(4-) + succinyl-CoA  (intracellular)
   Genes: MetaCyc_GHV1_1317_MONOMER

254. MNXR61980_i, EC 2.3.1.46
   CoA + O-succinyl-L-homoserinate(1-) <-> L-homoserine zwitterion + succinyl-CoA  (intracellular)
   Genes: MetaCyc_GHV1_2654_MONOMER

255. MNXR63852_i, EC 2.3.1.61
   H(+) + a [2-oxoglutarate dehydrogenase E2 protein] N6-dihydrolipoyl-L-lysine + succinyl-CoA <-> CoA + a [2-oxoglutarate dehydrogenase E2 protein] N6-S-succinyldihydrolipoyl-L-lysine  (intracellular)

256. MNXR19607_i, EC 1.2.4.2
   2 H(+) + a [2-oxoglutarate dehydrogenase E2 protein] N6-lipoyl-L-lysine + 2-oxoglutarate <-> a [2-oxoglutarate dehydrogenase E2 protein] N6-S-succinyldihydrolipoyl-L-lysine + CO(2)  (intracellular)
   Genes: MetaCyc_GHV1_1511_MONOMER

257. MNXR37316_i, EC 2.3.1.41
   a 3-oxo-cis-Δ9-hexadecenoyl-[acp] + CO(2) + holo-[acyl-carrier protein] <-> a cis-Δ7-tetradecenoyl-[acp] + a malonyl-[acp]  (intracellular)

258. MNXR20967_i, EC 1.3.1.10
   H(+) + a trans-Δ3-cis-Δ7-tetradecenoyl-[acp] + NADPH <-> a cis-Δ7-tetradecenoyl-[acp] + NADP(+)  (intracellular)

259. MNXR23878_i, EC 1.1.1.100
   H(+) + NADPH + a 3-oxo-myristoyl-[acp] <-> NADP(+) + an (3R)-3-hydroxymyristoyl-[acp]  (intracellular)
   Genes: MetaCyc_GHV1_1998_MONOMER

260. MNXR23879_i, EC 4.2.1.59
   H2O + a trans tetradec-2-enoyl-[acp] <-> an (3R)-3-hydroxymyristoyl-[acp]  (intracellular)
   Genes: MetaCyc_GHV1_2754_MONOMER

261. MNXR38095_i, EC 2.3.1.129
   UDP-N-acetyl-alpha-D-glucosamine(2-) + an (3R)-3-hydroxymyristoyl-[acp] <-> UDP-3-O-[(3R)-3-hydroxytetradecanoyl]-N-acetyl-alpha-D-glucosamine + holo-[acyl-carrier protein]  (intracellular)
   Genes: MetaCyc_GHV1_2753_MONOMER

262. MNXR37479_i
   intracellular S0 + holo-[acyl-carrier protein] <-> a perthiol + intracellular S0  (intracellular)

263. MNXR37480_i
   a DsrEFH complex + a perthiol <-> [DsrEFH complex] persulfide + holo-[acyl-carrier protein]  (intracellular)

264. MNXR21810_i
   a DsrEFH complex + [DsrC] persulfide <-> [DsrEFH complex] persulfide + a DsrC sulfur carrier protein  (intracellular)

265. MNXR21792_i
   a DsrC protein with an intramolecular disulfide bond <-> a DsrC sulfur carrier protein  (intracellular)

266. MNXR21790_i, EC 1.8.99.1
   3 H2O + [DsrC] persulfide <-> HSO(3)(-) + a DsrC sulfur carrier protein  (intracellular)
   Genes: MetaCyc_GHV1_157_MONOMER or MetaCyc_GHV1_158_MONOMER

267. O3-acetyl-L-serine:thiosulfate 2-amino-2-carboxyethyltransferase (reducing, L-cysteine-forming) (MNXR15807_i), EC 2.5.1.47, 2.5.1.49, 4.2.99.8
   H(+) + thioredoxin + trioxidosulfanidosulfate(1-) + O-acetyl-L-serine zwitterion <-> thioredoxin disulfide + acetate + L-cysteine zwitterion + HSO(3)(-)  (intracellular)
   Genes: cysK or cysK or AMBT_RS08845 or AMBT_RS12055

268. citrate oxaloacetate-lyase (forming acetate from the pro-S carboxymethyl group of citrate) (MNXR1171_i), EC 4.1.3.6
   citrate <-> acetate + oxaloacetate  (intracellular)
   Genes: AMBT_RS07335